Hydrogen sulfide biosynthesis in Vitreimonas silvestris

Class: Sulfur metabolism. Proteins placed by automatic annotation (unreviewed entries).

Sub-pathway: sulfite from sulfate
Step 1 of 3: sulfate adenylyltransferase (EC 2.7.7.4). Genes: cysD_1 (DSM104635_00422, A0A6I6MGA4), cysD_2 (DSM104635_03004, A0A6I6MRV0)
  sulfate + ATP + H(+) = adenosine 5'-phosphosulfate + diphosphate [RHEA:18133]
Step 1 of 3: sulfate adenylyltransferase (EC 2.7.7.4); adenylyl-sulfate kinase (EC 2.7.1.25). Genes: cysNC_1 (DSM104635_00421, A0A6I6MGZ2), cysNC_2 (DSM104635_03005, A0A6I6MTP4)
  sulfate + ATP + H(+) = adenosine 5'-phosphosulfate + diphosphate [RHEA:18133]
  adenosine 5'-phosphosulfate + ATP = 3'-phosphoadenylyl sulfate + ADP + H(+) [RHEA:24152]
